Exchange and demand reactions in Nitrobacter winogradskyi Nb 255
Subsystem of EMBL GEMs Nitrobacter winogradskyi Nb 255, a genome-scale metabolic model of Nitrobacter winogradskyi Nb 255. It holds 117 reactions.

Boundary reactions, extracellular space, both ways: D-Glucose; H2O; H+; L-Leucine; 4-Hydroxybenzoate; Chloride; 4-Aminobutanoate; Acetoacetate; Acetaldehyde; Acetate; Phosphate; Ammonium; Agmatine; L-Asparagine; D-Alanine; Glycine; L-Arginine; Cys-Gly; D Arabinose; Fe3+; L-Lysine; Ornithine; L-Aspartate; Arsenite; Arsenate; Potassium; L-Proline; Methanol; Butanesulfonate; Butanesulfonate; Butyrate (n-C4:0); Benzoate; Calcium; Citrate; L-Citrulline; Magnesium; Mn2+; Co2+; Zinc; Succinate; Formate; CO2; Cu2+; Cu+; Cyanate; O2; Decanoate (n-C10:0); Ethanolamine; Ethanesulfonate; Ethanesulfonate; Ethanol; H2; Fe2+; Enterochelin; Fe-enterobactin; Formamide; Folate; D-Fructose; Fumarate; D-Galactose; Galactomannan(n=6 repeat units mannose, alpha-1,4 man); Reduced glutathione; D-Glucuronate; Glycerol; 4-Amino-4-deoxy-L-arabinose modified core oligosaccharide lipid A (G. metallireducens, variant 1); Oxidized glutathione; Hydrogen peroxide; Guanine; Hydrogen sulfide; Hexanesulfonate; L-Histidine; 4-Hydroxyphenylacetate; Hypoxanthine; Taurine; Indole 3 acetaldehyde; L-Isoleucine; Isethionic acid; Isethionate; KDO(2)-lipid IV(A); KDO(2)-lipid (A); L-Lactate; Maltoheptaose; L-Methionine; Molybdate; Methanesulfonate; NMN; Nitrite; N Ribosylnicotinamide C11H15N2O5; Nitrate; Octanoate (n-C8:0); Propanal; Propionate (n-C3:0); Putrescine; Pyruvate; Sulfate; Urate; L-Valine; Ribitol; Urea; Salmochelin-S4-Fe-III; Salmochelin-S4; Sulfite; Sulfur; Sulfoacetate; Sulfoacetate; D-tartrate; Toluene; Thiosulfate; Undecaprenyl phosphate; Xanthine.

Boundary reactions, cytosol, leaves the system: 4-Hydroxy-benzyl alcohol; 5'-deoxyribose; Aminoacetaldehyde; Bis-molybdopterin guanine dinucleotide; Heme O; Lipoate (protein bound); Siroheme.